Malonyl-CoA biosynthesis in Rhizobium subbaraonis

Class: Lipid metabolism. Proteins placed by automatic annotation (unreviewed entries).

Sub-pathway: malonyl-CoA from acetyl-CoA
Step 1 of 1: biotin carboxylase (EC 6.3.4.14). Genes: SAMN05892877_10613 (A0A285UCQ1), SAMN05892877_11472 (A0A285UY85)
  N(6)-biotinyl-L-lysyl-[protein] + hydrogencarbonate + ATP = N(6)-carboxybiotinyl-L-lysyl-[protein] + ADP + phosphate + H(+) [RHEA:13501]
Step 1 of 1: acetyl-CoA carboxytransferase (EC 2.1.3.15). Genes: accD (SAMN05892877_10437, A0A285U677), accA (SAMN05892877_111175, A0A285UTR5)
  N(6)-carboxybiotinyl-L-lysyl-[protein] + acetyl-CoA = N(6)-biotinyl-L-lysyl-[protein] + malonyl-CoA [RHEA:54728]
